CDP-diacylglycerol biosynthesis in Mycena sanguinolenta

Class: Phospholipid metabolism. Proteins placed by automatic annotation (unreviewed entries).

Sub-pathway: CDP-diacylglycerol from sn-glycerol 3-phosphate
Step 3 of 3: phosphatidate cytidylyltransferase (EC 2.7.7.41). Genes: MSAN_00033200 (A0A8H7DM21)
  a 1,2-diacyl-sn-glycero-3-phosphate + CTP + H(+) = a CDP-1,2-diacyl-sn-glycerol + diphosphate [RHEA:16229]

Not placed at a step:
Other members. Genes: MSAN_01861400 (A0A8H6XSC5)
